Pathway: Glutathione metabolism - Plasmodium coatneyi
KEGG pathway pcot00480
Organism: Plasmodium coatneyi (Eukaryotes > Protists > Alveolates > Apicomplexans)
Projected from a reference pathway through KEGG orthologs, so not all of it need apply to this organism.
Class: Metabolism > Metabolism of other amino acids

## Glutathione biosynthesis, glutamate => glutathione (module M00118, partly present)
(1) L-Glutamate => gamma-L-Glutamyl-L-cysteine. ATP + L-Glutamate + L-Cysteine <=> ADP + Orthophosphate + gamma-L-Glutamyl-L-cysteine (R00894, EC 6.3.2.2). Catalysed by glutamate---cysteine ligase catalytic subunit: PCOAH_00017300.
(2) gamma-L-Glutamyl-L-cysteine => Glutathione. ATP + gamma-L-Glutamyl-L-cysteine + Glycine <=> ADP + Orthophosphate + Glutathione (R00497, EC 6.3.2.3). Catalysed by glutathione synthase: PCOAH_00001340, PCOAH_00030560.

## Further reactions
* NADPH + Glutathione disulfide => NADP+ + Glutathione. 2 Glutathione + NADP+ <=> Glutathione disulfide + NADPH + H+ (R00115, EC 1.8.1.7). Catalysed by glutathione reductase (NADPH): PCOAH_00049370.
* Glutathione => Glutathione disulfide. Hydrogen peroxide + 2 Glutathione <=> Glutathione disulfide + 2 H2O (R00274, EC 1.11.1.9). Catalysed by glutathione peroxidase: PCOAH_00007510.
* Cys-Gly => Glycine + L-Cysteine. Cys-Gly + H2O <=> L-Cysteine + Glycine (R00899, EC 3.4.11.1). Catalysed by leucyl aminopeptidase: PCOAH_00046570.
* RX + Glutathione => R-S-Glutathione. RX + Glutathione <=> Halide + R-S-Glutathione (R03522, EC 2.5.1.18). Catalysed by glutathione S-transferase: PCOAH_00049420.
* R-S-Cysteinylglycine => S-Substituted L-cysteine + Glycine. R-S-Cysteinylglycine + H2O <=> S-Substituted L-cysteine + Glycine (R04951, EC 3.4.11.1). Catalysed by leucyl aminopeptidase: PCOAH_00046570.
* Glutathione => Glutathione disulfide. 2 Glutathione + ROOH <=> Glutathione disulfide + H2O + ROH (R12578, EC 1.11.1.27). Catalysed by peroxiredoxin 6: PCOAH_00002040.
* Tryparedoxin => Tryparedoxin disulfide. 2'-Deoxyribonucleoside diphosphate + Tryparedoxin disulfide + H2O <=> Ribonucleoside diphosphate + Tryparedoxin (R08363, EC 1.17.4.1). Catalysed by ribonucleoside-diphosphate reductase subunit M1: PCOAH_00007630; ribonucleoside-diphosphate reductase subunit M2: PCOAH_00021880, PCOAH_00050780.
* Trypanothione => Trypanothione disulfide. 2'-Deoxyribonucleoside diphosphate + Trypanothione disulfide + H2O <=> Ribonucleoside diphosphate + Trypanothione (R08364, EC 1.17.4.1). Catalysed by ribonucleoside-diphosphate reductase subunit M1: PCOAH_00007630; ribonucleoside-diphosphate reductase subunit M2: PCOAH_00021880, PCOAH_00050780.
* NADP+ => NADPH. Isocitrate + NADP+ <=> 2-Oxoglutarate + CO2 + NADPH + H+ (R00267, EC 1.1.1.42). Catalysed by isocitrate dehydrogenase: PCOAH_00041320.
* NADP+ => NADPH. 6-Phospho-D-gluconate + NADP+ <=> D-Ribulose 5-phosphate + CO2 + NADPH + H+ (R01528, EC 1.1.1.44). Catalysed by 6-phosphogluconate dehydrogenase: PCOAH_00045710.
* NADP+ => NADPH. beta-D-Glucose 6-phosphate + NADP+ <=> D-Glucono-1,5-lactone 6-phosphate + NADPH + H+ (R02736, EC 1.1.1.363, 1.1.1.49). Catalysed by glucose-6-phosphate 1-dehydrogenase: PCOAH_00045800.
* Putrescine => Spermidine. S-Adenosylmethioninamine + Putrescine <=> 5'-Methylthioadenosine + Spermidine (R01920, EC 2.5.1.16). Catalysed by spermidine synthase: PCOAH_00026280.
* Cadaverine => Aminopropylcadaverine. S-Adenosylmethioninamine + Cadaverine <=> 5'-Methylthioadenosine + Aminopropylcadaverine (R08359, EC 2.5.1.16). Catalysed by spermidine synthase: PCOAH_00026280.
